# Vitamin B6 metabolism - Macrococcoides caseolyticum
KEGG pathway mcl00750
Organism: Macrococcoides caseolyticum (Prokaryotes > Bacteria > Bacilli > Macrococcoides)
Genes are placed on KEGG's reference pathway by orthology. The organism may not use every step.
Class: Metabolism > Metabolism of cofactors and vitamins

Reactions:
* D-Ribose 5-phosphate + D-Glyceraldehyde 3-phosphate + L-Glutamine => Pyridoxal phosphate. D-Ribose 5-phosphate + D-Glyceraldehyde 3-phosphate + L-Glutamine <=> Pyridoxal phosphate + L-Glutamate + 3 H2O + Orthophosphate (R10089, EC 4.3.3.6). Catalysed by pyridoxal 5'-phosphate synthase pdxS subunit: MCCL_1893; pyridoxal 5'-phosphate synthase pdxT subunit: MCCL_1892.
* O-Phospho-4-hydroxy-L-threonine => 4-Hydroxy-L-threonine. O-Phospho-4-hydroxy-L-threonine + H2O <=> 4-Hydroxy-L-threonine + Orthophosphate (R05086, EC 4.2.3.1). Catalysed by threonine synthase: thrC (MCCL_0986).
* Pyridoxal => Pyridoxal phosphate. ATP + Pyridoxal <=> ADP + Pyridoxal phosphate (R00174, EC 2.7.1.35). Catalysed by pyridoxine kinase: thiD (MCCL_1844).
* Pyridoxine => Pyridoxine phosphate. ATP + Pyridoxine <=> ADP + Pyridoxine phosphate (R01909, EC 2.7.1.35). Catalysed by pyridoxine kinase: thiD.
* Pyridoxamine => Pyridoxamine phosphate. ATP + Pyridoxamine <=> ADP + Pyridoxamine phosphate (R02493, EC 2.7.1.35). Catalysed by pyridoxine kinase: thiD.

Compounds on the reference map, across all species:
Pyridoxal phosphate; L-Glutamine; D-Ribose 5-phosphate; D-Glyceraldehyde 3-phosphate; Succinate semialdehyde; Pyridoxal; Glycolaldehyde; D-Erythrose 4-phosphate; Pyridoxine; Pyridoxamine; Pyridoxine phosphate; Pyridoxamine phosphate; 4-Pyridoxate; 4-Pyridoxolactone; 2-(Acetamidomethylene)succinate; 3-Hydroxy-2-methylpyridine-5-carboxylate; 4-Phospho-D-erythronate; 2-(Hydroxymethyl)-4-oxobutanoate; 3-Hydroxy-2-methylpyridine-4,5-dicarboxylate; 2-(Hydroxymethyl)-3-(acetamidomethylene)succinate; 3-Hydroxy-4-hydroxymethyl-2-methylpyridine-5-carboxylate; 2-Methyl-3-hydroxy-5-formylpyridine-4-carboxylate; Isopyridoxal; 5-Pyridoxolactone; 2-Oxo-3-hydroxy-4-phosphobutanoate; O-Phospho-4-hydroxy-L-threonine; 4-Hydroxy-L-threonine; 2-Amino-3-oxo-4-phosphonooxybutyrate; 3-Amino-2-oxopropyl phosphate

Modules complete in this genome:
* Pyridoxal phosphate biosynthesis, R5P + glyceraldehyde-3P + glutamine => pyridoxal-P (M00916)

Related pathways:
* Glycolysis / Gluconeogenesis; Pentose phosphate pathway; Glyoxylate and dicarboxylate metabolism; Butanoate metabolism; Thiamine metabolism
